L-histidine biosynthesis in Methylophaga frappieri

Class: Amino-acid biosynthesis. Proteins placed by automatic annotation (unreviewed entries).

Sub-pathway: L-histidine from 5-phospho-alpha-D-ribose 1-diphosphate
Step 1 of 9: ATP phosphoribosyltransferase (EC 2.4.2.17). Genes: hisG (Q7C_1639, I1YIP4)
  1-(5-phospho-beta-D-ribosyl)-ATP + diphosphate = 5-phospho-alpha-D-ribose 1-diphosphate + ATP [RHEA:18473]
Step 2 of 9: phosphoribosyl-ATP diphosphatase (EC 3.6.1.31). Genes: hisE (Q7C_1980, I1YJM7)
  1-(5-phospho-beta-D-ribosyl)-ATP + H2O = 1-(5-phospho-beta-D-ribosyl)-5'-AMP + diphosphate + H(+) [RHEA:22828]
Step 3 of 9: phosphoribosyl-AMP cyclohydrolase (EC 3.5.4.19); phosphoribosyl-ATP diphosphatase (EC 3.6.1.31). Genes: hisI (Q7C_766, I1YG94), hisI (Q7C_1981, I1YJM8)
  1-(5-phospho-beta-D-ribosyl)-5'-AMP + H2O = 1-(5-phospho-beta-D-ribosyl)-5-[(5-phospho-beta-D-ribosylamino)methylideneamino]imidazole-4-carboxamide [RHEA:20049]
  1-(5-phospho-beta-D-ribosyl)-ATP + H2O = 1-(5-phospho-beta-D-ribosyl)-5'-AMP + diphosphate + H(+) [RHEA:22828]
Step 4 of 9: 1-(5-phosphoribosyl)-5-[(5-phosphoribosylamino)methylideneamino]imidazole-4-carboxamide isomerase (EC 5.3.1.16). Genes: hisA (Q7C_1983, I1YJN0)
  1-(5-phospho-beta-D-ribosyl)-5-[(5-phospho-beta-D-ribosylamino)methylideneamino]imidazole-4-carboxamide = 5-[(5-phospho-1-deoxy-D-ribulos-1-ylimino)methylamino]-1-(5-phospho-beta-D-ribosyl)imidazole-4-carboxamide [RHEA:15469]
Step 5 of 9: imidazole glycerol-phosphate synthase (EC 4.3.2.10). Genes: hisF (Q7C_1982, I1YJM9)
  5-[(5-phospho-1-deoxy-D-ribulos-1-ylimino)methylamino]-1-(5-phospho-beta-D-ribosyl)imidazole-4-carboxamide + L-glutamine = D-erythro-1-(imidazol-4-yl)glycerol 3-phosphate + 5-amino-1-(5-phospho-beta-D-ribosyl)imidazole-4-carboxamide + L-glutamate + H(+) [RHEA:24793]
Step 5 of 9: imidazole glycerol-phosphate synthase (EC 4.3.2.10); glutaminase (EC 3.5.1.2). Genes: hisH (Q7C_1984, I1YJN1)
  5-[(5-phospho-1-deoxy-D-ribulos-1-ylimino)methylamino]-1-(5-phospho-beta-D-ribosyl)imidazole-4-carboxamide + L-glutamine = D-erythro-1-(imidazol-4-yl)glycerol 3-phosphate + 5-amino-1-(5-phospho-beta-D-ribosyl)imidazole-4-carboxamide + L-glutamate + H(+) [RHEA:24793]
  L-glutamine + H2O = L-glutamate + NH4(+) [RHEA:15889]
Step 6 of 9: imidazoleglycerol-phosphate dehydratase (EC 4.2.1.19). Genes: hisB (Q7C_1985, I1YJN2)
  D-erythro-1-(imidazol-4-yl)glycerol 3-phosphate = 3-(imidazol-4-yl)-2-oxopropyl phosphate + H2O [RHEA:11040]
Step 7 of 9: histidinol-phosphate transaminase (EC 2.6.1.9). Genes: hisC (Q7C_466, I1YFE8), hisC (Q7C_1637, I1YIP2)
  L-histidinol phosphate + 2-oxoglutarate = 3-(imidazol-4-yl)-2-oxopropyl phosphate + L-glutamate [RHEA:23744]
Step 9 of 9: histidinol dehydrogenase (EC 1.1.1.23). Genes: hisD (Q7C_1638, I1YIP3)
  L-histidinol + 2 NAD(+) + H2O = L-histidine + 2 NADH + 3 H(+) [RHEA:20641]

Not placed at a step:
Other members. Genes: hisZ (Q7C_2437, I1YKW9)
